Organism: Methanobacterium lacus. Proteins placed by automatic annotation (unreviewed entries).

Member: 7-carboxy-7-deazaguanine synthase (EC 4.3.99.3). Genes: queE (Metbo_0293, F0T8D3)
  6-carboxy-5,6,7,8-tetrahydropterin + H(+) = 7-carboxy-7-carbaguanine + NH4(+) [RHEA:27974]
Member: 7-cyano-7-deazaguanine synthase (EC 6.3.4.20). Genes: queC (Metbo_0392, F0T922)
  7-carboxy-7-carbaguanine + NH4(+) + 2 ATP = 7-cyano-7-carbaguanine + 2 AMP + 2 diphosphate + 2 H(+) [RHEA:27982]

Pathway: 7-cyano-7-deazaguanine biosynthesis (purine metabolism) in Methanobacterium lacus.
